Solute transport > carrier-mediated transport > TOC superfamily > transport protein (TSUP)
Lotus japonicus, MapMan bin assignment (PLAZA 5.0)

Identifier: 24.2.6.2
Parent bin: Solute transport > carrier-mediated transport > TOC superfamily

Genes assigned to this bin (12):
- Lj5g0020352
- Lj1g0010409
- Lj1g0026687
- Lj2g0016266
- Lj4g0012888
- Lj4g0027761
- Lj6g0021175
- Lj4g0020656
- Lj4g0002929
- Lj5g0011266
- Lj4g0011686
- Lj4g0010424
